Organism: Canis lupus familiaris

Ligands in cell-cell communication lists:
1. DCHS1: listed by ConnectomeDB2025; inferred from the human pair; PMID 28826487

Receptor: FAT4